AGORA2 Veillonella ratti ACS 216 V Col6b, a genome-scale metabolic model of Veillonella ratti ACS 216 V Col6b: subsystems with one or two reactions

Beta-alanine metabolism
1. Aminobutyraldehyde Dehydrogenase, EC 1.2.1.-, 1.2.1.19, 1.2.1.3
   4-Aminobutanal + H2O + NAD+ -> 4-Aminobutanoate + 2 H+ + NADH  (cytosol)
   Genes: g.28045.CDS.1198
2. Aspartate 1-Decarboxylase, EC 4.1.1.11, 4.1.1.15
   L-aspartate + H+ -> beta-alanine + CO2  (cytosol)
   Genes: 883156.3.878.peg

Butanoate metabolism
1. acyl-CoA dehydrogenase (butanoyl-CoA), EC 1.3.8.1
   crotonoyl-CoA(4-) + H+ + NADH <-> Butanoyl-CoA + NAD+  (cytosol)
   Genes: g.28045.CDS.290

Glutathione metabolism
1. Alanyl Aminopeptidase (Cys-Gly), EC 3.4.11.1, 3.4.11.2, 3.4.11.23, 3.4.13.-, 3.4.13.18
   L-cysteinylglycine + H2O -> L-cysteine + Glycine  (cytosol)
   Genes: g.28045.CDS.488 or g.28045.CDS.1644 or g.28045.CDS.1714
2. Glutathione Peroxidase, EC 1.11.1.9
   2 Reduced glutathione + Hydrogen peroxide -> Oxidized glutathione + 2 H2O  (cytosol)
   Genes: g.28045.CDS.1821 or g.28045.CDS.1821

Transport, extracellular
1. Benzamide diffusion extracellular to periplasm
   Benzamide [extracellular space] <-> Benzamide [periplasm]

Benzoate degradation
1. 4-carboxymuconolactone decarboxylase, EC 4.1.1.44
   2-Carboxy-2,5-dihydro-5-oxofuran-2-acetate + H+ -> 5-Oxo-4,5-dihydrofuran-2-acetate + CO2  (cytosol)
   Genes: g.28045.CDS.1191 or g.28045.CDS.95

Nucleotide sugar metabolism
1. Glucose-1-Phosphate Thymidylyltransferase, EC 2.7.7.24
   dTTP + D-Glucose 1-phosphate + H+ -> dTDP-glucose(2-) + Diphosphate  (cytosol)
2. DTDPglucose 4, 6-Dehydratase, EC 4.2.1.46
   dTDP-glucose(2-) -> dTDP-4-dehydro-6-deoxy-alpha-D-glucose(2-) + H2O  (cytosol)
   Genes: g.28045.CDS.873 or g.28045.CDS.74

Ascorbate and aldarate metabolism
1. galactarate dehydratase, EC 4.2.1.42
   D-Galactarate -> 5-Dehydro-4-deoxy-D-glucarate + H2O  (cytosol)
   Genes: g.28045.CDS.873 or g.28045.CDS.74

tRNA Charging
1. glutamyl-tRNA reductase, EC 1.2.1.70
   L-Glutamyl-tRNA(Glu) + H+ + NADPH -> L-Glutamate 1-semialdehyde + NADP+ + tRNA (Glu)  (cytosol)
   Genes: g.28045.CDS.1591
2. Glutamyl-tRNA synthetase, EC 6.1.1.17
   ATP + L-glutamate + tRNA (Glu) -> AMP + L-Glutamyl-tRNA(Glu) + Diphosphate  (cytosol)
   Genes: g.28045.CDS.1310

Miscellaneous
1. Carboxylic Acid Dissociation, EC 4.2.1.1
   CO2 + H2O <-> H+ + Bicarbonate  (cytosol)
   Genes: g.28045.CDS.890

Taurine and hypotaurine metabolism
1. 3-Sulfoalanine Carboxy-Lyase, EC 4.1.1.15, 4.1.1.29
   L-cysteate(1-) + H+ -> CO2 + Taurine  (cytosol)
   Genes: g.28045.CDS.2015

Nitrogen metabolism
1. Nitrogenase, EC 1.19.6.1
   16 ATP + 8 Reduced ferredoxin + 16 H2O + 2 Nitrogen -> 16 ADP + 8 Oxidized ferredoxin + 2 Hydrogen + 12 H+ + 4 Ammonium + 16 phosphate  (cytosol)
   Genes: g.28045.CDS.1443

Unassigned
1. Oxaloacetate Decarboxylase, EC 1.1.1.38, 1.1.1.40, 4.1.1.-, 4.1.1.3
   H+ + Oxaloacetate -> CO2 + Pyruvate  (cytosol)
   Genes: g.28045.CDS.286 or g.28045.CDS.281
2. ATP:(R)-Glycerate 3-Phosphotransferase Ec:2.7.1.31
   ATP + D-glycerate -> 3-Phospho-D-glycerate + ADP + H+  (cytosol)
   Genes: g.28045.CDS.1912

Oxidative phosphorylation
1. Inorganic Diphosphatase, EC 3.6.1.1
   H2O + Diphosphate -> H+ + 2 phosphate  (cytosol)
   Genes: g.28045.CDS.1017

Vitamin A metabolism
1. Retinol Dehydrogenase (All-Trans), EC 1.1.1.1, 1.1.1.105
   NAD+ + All-trans-Retinol <-> H+ + NADH + All-trans-Retinal  (cytosol)
   Genes: g.28045.CDS.672

Carbon fixation in photosynthetic organisms
1. Sedoheptulose 1,7-bisphosphate 1-phosphohydrolase
   H2O + Sedoheptulose 1,7-bisphosphate -> phosphate + Sedoheptulose 7-phosphate  (cytosol)
   Genes: g.28045.CDS.83

Sulfur metabolism
1. Sulfate adenyltransferase, EC 2.7.7.4
   ATP + GTP + H2O + sulfate -> 5-adenylyl sulfate(2-) + GDP + phosphate + Diphosphate  (cytosol)
   Genes: 883156.3.peg.972
2. Thioredoxin reductase (EC 1.8.1.9)
   H+ + NADPH + Oxidized thioredoxin <-> NADP+ + Reduced thioredoxin  (cytosol)
   Genes: g.28045.CDS.257

Selenoamino acid metabolism
1. Selenophosphate Synthase, EC 2.7.9.3
   ATP + H2O + Selenide -> AMP + phosphate + Selenophosphate  (cytosol)
   Genes: g.28045.CDS.957

ROS detoxification
1. Superoxide Dismutase, EC 1.15.1.1
   2 H+ + 2 superoxide -> Hydrogen peroxide + O2  (cytosol)
   Genes: g.28045.CDS.610
2. hydrogen peroxide reductase (thioredoxin), EC 1.11.1.7
   Hydrogen peroxide + Reduced thioredoxin -> 2 H2O + Oxidized thioredoxin  (cytosol)
   Genes: g.28045.CDS.387 or g.28045.CDS.91

Others
1. Peptide-methionine thioredoxin-disulfide S-oxidoreductase
   H2O + Peptide-L-methionine + Oxidized thioredoxin <-> Peptide-L-methionine (R)-S-oxide + Reduced thioredoxin  (cytosol)
   Genes: g.28045.CDS.1690

Bile acid synthesis
1. Alcohol Dehydrogenase Bile Acid Biosynthesis
   NAD+ + 5beta-cholestane-3alpha,7alpha,26-triol <-> H+ + NADH + 3alpha,7alpha-dihydroxy-5beta-cholestan-26-al  (cytosol)
   Genes: g.28045.CDS.672